Organism: Trifolium pratense
Source: MapMan bin assignment (PLAZA 5.0)

Genes assigned to this bin (1):
- TPR.G14495

MapMan bin: Lipid metabolism > phytosterol biosynthesis > plant sterol pathway > sterol delta7 reductase
Identifier: 5.5.1.6
Parent bin: Lipid metabolism > phytosterol biosynthesis > plant sterol pathway
